A KEGG organism pathway
Organism: Borreliella mayonii (Prokaryotes > Bacteria > Spirochaetota > Borreliella)
Projected from a reference pathway through KEGG orthologs, so not all of it need apply to this organism.

Genes
A7X70_00975: D-alanine--D-alanine ligase [K01921; EC 6.3.2.4]
A7X70_00785: alanine racemase [K01775; EC 5.1.1.1]
A7X70_01515: UDP-N-acetylmuramoyl-tripeptide--D-alanyl-D-alanine ligase [K01929; EC 6.3.2.10]
A7X70_01510: phospho-N-acetylmuramoyl-pentapeptide-transferase [K01000; EC 2.7.8.13]
A7X70_03865: undecaprenyldiphospho-muramoylpentapeptide beta-N-acetylglucosaminyltransferase [K02563; EC 2.4.1.227]
A7X70_02905: D-alanyl-D-alanine carboxypeptidase [K07260; EC 3.4.17.14]

This pathway is Vancomycin resistance - Borreliella mayonii.
KEGG pathway bmay01502
Class: Human Diseases > Drug resistance: antimicrobial
